Lipoprotein biosynthesis (N-acyl transfer) in Thermodesulfovibrio yellowstonii DSM 11347

Class: Protein modification. Proteins placed by automatic annotation (unreviewed entries).

Member: apolipoprotein N-acyltransferase (EC 2.3.1.269). Genes: lnt (THEYE_A0012, B5YGT6)
  N-terminal S-1,2-diacyl-sn-glyceryl-L-cysteinyl-[lipoprotein] + a glycerophospholipid = N-acyl-S-1,2-diacyl-sn-glyceryl-L-cysteinyl-[lipoprotein] + a 2-acyl-sn-glycero-3-phospholipid + H(+) [RHEA:48228]
